Regulon: Scf00187.g11887 targets
Species: Utricularia gibba
Database: PlantRegMap
Method: promoter motif matches that lie in conserved elements or pass the FunTFBS conservation filter

Targets with a functional binding site (FunTFBS) (5):
Scf00145.g10433, Scf00187.g11898, Scf00238.g13514, Scf00291.g14795, Scf00705.g20987

Targets with a motif in a conserved element (46):
Scf00005.g976, Scf00007.g1305, Scf00008.g1342, Scf00021.g2916, Scf00026.g3401, Scf00029.g3650, Scf00045.g5080, Scf00047.g5225, Scf00053.g5712, Scf00071.g6824, Scf00079.g7274, Scf00122.g9518, Scf00138.g10177, Scf00145.g10455, Scf00153.g10764, Scf00154.g10774, Scf00160.g11026, Scf00185.g11816, Scf00185.g11833, Scf00199.g12292, Scf00242.g13595, Scf00246.g13690, Scf00249.g13747, Scf00262.g14095, Scf00268.g14229,
Scf00274.g14386, Scf00312.g15233, Scf00343.g15896, Scf00344.g15901, Scf00374.g16503, Scf00384.g16705, Scf00399.g16986, Scf00411.g17202, Scf00420.g17370, Scf00477.g18295, Scf00505.g18745, Scf00528.g19052, Scf00534.g19131, Scf00559.g19455, Scf00566.g19539, Scf00650.g20464, Scf00825.g22048, Scf00845.g22206, Scf00911.g22667, Scf00976.g23065, Scf01003.g23207
